Carbohydrate-active enzymes of one genome, by CAZy family (locus or protein name [GenBank protein]).
Glycoside Hydrolases (GH) in 44 proteins; GlycosylTransferases (GT) in 37 proteins; Polysaccharide Lyases (PL) in 2 proteins; Carbohydrate Esterases (CE) in 5 proteins; Carbohydrate-Binding Modules (CBM) in 9 proteins

GH3 (2): PSH67_07795 (BglX) [WLH08555.1]; PSH67_08860 (NagZ) [WLH08760.1]
GH8 (1): PSH67_01490 (BcsZ) [WLH07361.1]
GH13 (5): PSH67_25110 (TreC) [WLH06072.1]; PSH67_15530 [WLH04268.1]; PSH67_13465 (TreS) [WLH09627.1]; PSH67_13460 [WLH09626.1]; PSH67_15125 (TreS) [WLH04192.1]
GH15 (1): PSH67_11065 [WLH09172.1]
GH17 (1): PSH67_10195 [WLH09017.1]
GH17+GT2 (1): PSH67_07145 [WLH08430.1]
GH19 (6): PSH67_15245 [WLH04215.1]; PSH67_18370 [WLH04811.1]; PSH67_06805 [WLH08363.1]; PSH67_21415 [WLH05376.1]; PSH67_06660 [WLH08335.1]; PSH67_08365 [WLH08664.1]
GH23 (4): PSH67_09640 [WLH08909.1]; PSH67_22975 [WLH10025.1]; PSH67_25090 (MltF) [WLH06068.1]; PSH67_08795 [WLH08748.1]
GH23+CBM50+CBM50 (1): PSH67_12870 [WLH09513.1]
GH33 (1): PSH67_25445 [WLH06134.1]
GH39 (1): PSH67_11005 [WLH09160.1]
GH50 (1): PSH67_07470 [WLH08492.1]
GH73 (1): PSH67_22240 (FlgJ) [WLH05534.1]
GH77 (1): PSH67_15525 (MalQ) [WLH04267.1]
GH102 (1): PSH67_28315 [WLH06676.1]
GH103 (2): PSH67_26835 (MltB) [WLH06398.1]; PSH67_26800 [WLH06392.1]
GH166+CE21 (1): PSH67_01425 [WLH07349.1]
GH186 (2): PSH67_06905 [WLH08382.1]; PSH67_01830 [WLH07426.1]
GHnc (7): PSH67_20240 [WLH05159.1]; PSH67_11490 [WLH09250.1]; PSH67_04375 [WLH07896.1]; PSH67_16625 [WLH04478.1]; PSH67_01125 [WLH07292.1]; PSH67_23495 (MltG) [WLH05773.1]; PSH67_26830 [WLH06397.1]
GT2 (9): PSH67_11025 [WLH09164.1]; PSH67_05625 (Alg8) [WLH08134.1]; PSH67_01480 (BcsA) [WLH07359.1]; PSH67_00775 (PgaC) [WLH07224.1]; PSH67_14615 (ArnC) [WLH09849.1]; PSH67_09490 [WLH08880.1]; PSH67_02175 [WLH07491.1]; PSH67_02405 [WLH07537.1]; PSH67_15560 [WLH04274.1]
GT4 (8): PSH67_11000 [WLH09159.1]; PSH67_02345 [WLH07525.1]; PSH67_02400 [WLH07536.1]; PSH67_10995 [WLH09158.1]; PSH67_09500 [WLH08882.1]; PSH67_01450 (PelF) [WLH07354.1]; PSH67_25680 [WLH06180.1]; PSH67_11010 [WLH09161.1]
GT5 (1): PSH67_15515 (GlgA) [WLH04265.1]
GT9 (2): PSH67_02335 (WaaF) [WLH07523.1]; PSH67_02340 (WaaC) [WLH07524.1]
GT11 (1): PSH67_09480 [WLH08878.1]
GT19 (1): PSH67_07265 (LpxB) [WLH08453.1]
GT28 (1): PSH67_05420 (MurG) [WLH08093.1]
GT30 (1): PSH67_02455 (WaaA) [WLH07547.1]
GT35 (1): PSH67_01715 [WLH07404.1]
GT51 (5): PSH67_02030 [WLH07464.1]; PSH67_25990 (MrcB) [WLH06236.1]; PSH67_03135 (PbpC) [WLH09909.1]; PSH67_30290 (PbpC) [WLH07055.1]; PSH67_28640 (MtgA) [WLH06738.1]
GT83 (2): PSH67_14630 (ArnT) [WLH09852.1]; PSH67_18955 (ArnT) [WLH04923.1]
GT104 (1): PSH67_09760 (EarP) [WLH08932.1]
GT119 (1): PSH67_05415 (FtsW) [WLH08092.1]
GT121 (1): PSH67_02410 [WLH07538.1]
GTnc (1): PSH67_13395 [WLH09613.1]
PL5 (1): PSH67_05595 [WLH08128.1]
PL7 (1): PSH67_28250 [WLH06663.1]
CE4 (1): PSH67_21780 (PuuE) [WLH05445.1]
CE4+GH153 (1): PSH67_00770 (PgaB) [WLH07223.1]
CE9 (1): PSH67_25060 (NagA) [WLH06062.1]
CE11 (1): PSH67_05450 (LpxC) [WLH08099.1]
CBM5 (1): PSH67_16135 [WLH04382.1]
CBM20 (1): PSH67_17650 [WLH04675.1]
CBM48+GH13 (3): PSH67_15520 (TreZ) [WLH04266.1]; PSH67_13470 (GlgB) [WLH09628.1]; PSH67_15540 (GlgX) [WLH04270.1]
CBM50 (3): PSH67_07350 [WLH08468.1]; PSH67_01330 (LysM) [WLH07330.1]; PSH67_02585 [WLH07572.1]

Name of this entry: Pseudomonas lurida FP2043.